A KEGG organism pathway
Organism: Plasmodium brasilianum (Eukaryotes > Protists > Alveolates > Apicomplexans)
Genes are placed on KEGG's reference pathway by orthology. The organism may not use every step.

Genes
  MKS88_000051 (92368141): DNA polymerase delta subunit 1 [K02327; EC 2.7.7.7]
  MKS88_002515 (92370603): DNA polymerase delta subunit 2 [K02328]
  MKS88_001633 (92369721): single-strand DNA-binding protein [K03111]
  MKS88_003576 (92371663): proliferating cell nuclear antigen [K04802]
  MKS88_005658 (92373745): proliferating cell nuclear antigen [K04802]
  MKS88_000912 (92369002): replication factor A1 [K07466]
  MKS88_002777 (92370865): DNA mismatch repair protein MLH1 [K08734]
  MKS88_000446 (92368536): DNA mismatch repair protein MSH2 [K08735]
  MKS88_004962 (92373049): DNA mismatch repair protein MSH2 [K08735]
  MKS88_001665 (92369753): DNA mismatch repair protein MSH6 [K08737]
  MKS88_004657 (92372744): replication factor A3 [K10740]
  MKS88_001028 (92369118): exonuclease 1 [K10746; EC 3.1.-.-]
  MKS88_005288 (92373375): DNA ligase 1 [K10747; EC 6.5.1.1, 6.5.1.6, 6.5.1.7]
  MKS88_001066 (92369155): replication factor C subunit 1 [K10754]
  MKS88_001078 (92369167): replication factor C subunit 2/4 [K10755]
  MKS88_005796 (92373883): replication factor C subunit 2/4 [K10755]
  MKS88_002710 (92370798): replication factor C subunit 3/5 [K10756]
  MKS88_004457 (92372544): replication factor C subunit 3/5 [K10756]
  MKS88_000730 (92368820): DNA mismatch repair protein PMS2 [K10858]

Name of this pathway: Mismatch repair - Plasmodium brasilianum
KEGG pathway pbrs03430
Class: Genetic Information Processing > Replication and repair
